# Protein homeostasis > proteolysis > serine-type peptidase activities > chloroplast Clp-type protease complex > adaptor component ClpS

Organism: Digitaria exilis
Source: MapMan bin assignment (PLAZA 5.0)

Genes assigned to this bin (2):
- Dexi6A01G0014260
- Dexi6B01G0012550

Identifier: 19.4.2.9.6
Parent bin: Protein homeostasis > proteolysis > serine-type peptidase activities > chloroplast Clp-type protease complex
